# Arginine and proline metabolism - Stenotrophomonas forensis
KEGG pathway sfoe00330
Organism: Stenotrophomonas forensis (Prokaryotes > Bacteria > other Gammaproteobacteria > Stenotrophomonas)
Genes are placed on KEGG's reference pathway by orthology. The organism may not use every step.
Only part of this genome's gene assignments is listed here.
Class: Metabolism > Amino acid metabolism

Proline biosynthesis, glutamate => proline (module M00015, complete in this genome)
Step 1: L-Glutamate => L-Glutamyl 5-phosphate. ATP + L-Glutamate <=> ADP + L-Glutamyl 5-phosphate (R00239, EC 2.7.2.11). Catalysed by glutamate 5-kinase: proB (K5L94_15240).
Step 2: L-Glutamyl 5-phosphate => L-Glutamate 5-semialdehyde. Reaction R03313.
Step 3: L-Glutamate 5-semialdehyde <=> (S)-1-Pyrroline-5-carboxylate. L-Glutamate 5-semialdehyde <=> (S)-1-Pyrroline-5-carboxylate + H2O (R03314). Non-enzymatic.
Step 4: (S)-1-Pyrroline-5-carboxylate <=> L-Proline. L-Proline + NADP+ <=> (S)-1-Pyrroline-5-carboxylate + NADPH + H+ (R01251, EC 1.5.1.2). Catalysed by pyrroline-5-carboxylate reductase: proC (K5L94_04940).

Proline degradation, proline => glutamate (module M00970, complete in this genome)
Step 1: L-Proline => (S)-1-Pyrroline-5-carboxylate. L-Proline + Quinone <=> (S)-1-Pyrroline-5-carboxylate + Hydroquinone (R01253, EC 1.5.5.2). Catalysed by RHH-type transcriptional regulator, proline utilization regulon repressor / proline dehydrogenase / delta 1-pyrroline-5-carboxylate dehydrogenase: putA (K5L94_01630).
Step 2: (S)-1-Pyrroline-5-carboxylate <=> L-Glutamate 5-semialdehyde. L-Glutamate 5-semialdehyde <=> (S)-1-Pyrroline-5-carboxylate + H2O (R03314). Non-enzymatic.
Step 3: L-Glutamate 5-semialdehyde => L-Glutamate. L-Glutamate 5-semialdehyde + NADP+ + H2O <=> L-Glutamate + NADPH + H+ (R13148, EC 1.2.1.88). Catalysed by RHH-type transcriptional regulator, proline utilization regulon repressor / proline dehydrogenase / delta 1-pyrroline-5-carboxylate dehydrogenase: putA.

Polyamine biosynthesis, arginine => agmatine => putrescine => spermidine (module M00133, partly present)
Step 1: L-Arginine => Agmatine. L-Arginine <=> Agmatine + CO2 (R00566, EC 4.1.1.19). Catalysed by arginine decarboxylase: K5L94_13760; arginine decarboxylase: speA (K5L94_20620).
Step 2: Agmatine => Putrescine. Reaction R01157.
Step 3: New starting compound: S-Adenosyl-L-methionine => S-Adenosylmethioninamine. S-Adenosyl-L-methionine + H+ <=> S-Adenosylmethioninamine + CO2 (R00178, EC 4.1.1.50). Catalysed by S-adenosylmethionine decarboxylase: speD (K5L94_20355).
Step 4: S-Adenosylmethioninamine + Putrescine => Spermidine. S-Adenosylmethioninamine + Putrescine <=> 5'-Methylthioadenosine + Spermidine (R01920, EC 2.5.1.16). Catalysed by spermidine synthase: speE (K5L94_20625).

Further reactions
  (S)-1-Pyrroline-5-carboxylate <=> L-Proline. L-Proline + NAD+ <=> (S)-1-Pyrroline-5-carboxylate + NADH + H+ (R01248, EC 1.5.1.2). Catalysed by pyrroline-5-carboxylate reductase: proC.
  L-Arginine => L-Ornithine. L-Arginine + H2O <=> L-Ornithine + Urea (R00551, EC 3.5.3.1). Catalysed by arginase: rocF (K5L94_01220).
  4-Guanidinobutanamide => 4-Guanidinobutanoate. 4-Guanidinobutanamide + H2O <=> 4-Guanidinobutanoate + Ammonia (R03180, EC 3.5.1.4). Catalysed by amidase: K5L94_04070.
  N-Carbamoylputrescine => Putrescine. N-Carbamoylputrescine + H2O <=> Putrescine + CO2 + Ammonia (R01152, EC 3.5.1.53). Catalysed by N-carbamoylputrescine amidase: K5L94_09805.
  L-Glutamate 5-semialdehyde => L-Glutamate. L-Glutamate 5-semialdehyde + NAD+ + H2O <=> L-Glutamate + NADH + H+ (R00245, EC 1.2.1.88). Catalysed by RHH-type transcriptional regulator, proline utilization regulon repressor / proline dehydrogenase / delta 1-pyrroline-5-carboxylate dehydrogenase: putA.
  (S)-1-Pyrroline-5-carboxylate => L-Glutamate. (S)-1-Pyrroline-5-carboxylate + NAD+ + 2 H2O <=> L-Glutamate + NADH + H+ (R00707, EC 1.2.1.88). Catalysed by RHH-type transcriptional regulator, proline utilization regulon repressor / proline dehydrogenase / delta 1-pyrroline-5-carboxylate dehydrogenase: putA.
  L-1-Pyrroline-3-hydroxy-5-carboxylate => Hydroxyproline. Hydroxyproline + NAD+ <=> L-1-Pyrroline-3-hydroxy-5-carboxylate + NADH + H+ (R03291, EC 1.5.1.2). Catalysed by pyrroline-5-carboxylate reductase: proC.
  L-1-Pyrroline-3-hydroxy-5-carboxylate => Hydroxyproline. Hydroxyproline + NADP+ <=> L-1-Pyrroline-3-hydroxy-5-carboxylate + NADPH + H+ (R03293, EC 1.5.1.2). Catalysed by pyrroline-5-carboxylate reductase: proC.
  L-4-Hydroxyglutamate semialdehyde => L-erythro-4-Hydroxyglutamate. L-erythro-4-Hydroxyglutamate + NADH + H+ <=> L-4-Hydroxyglutamate semialdehyde + NAD+ + H2O (R05051, EC 1.2.1.88). Catalysed by RHH-type transcriptional regulator, proline utilization regulon repressor / proline dehydrogenase / delta 1-pyrroline-5-carboxylate dehydrogenase: putA.
  L-1-Pyrroline-3-hydroxy-5-carboxylate => L-erythro-4-Hydroxyglutamate. L-1-Pyrroline-3-hydroxy-5-carboxylate + NAD+ + 2 H2O <=> L-erythro-4-Hydroxyglutamate + NADH + H+ (R04444, EC 1.2.1.88). Catalysed by RHH-type transcriptional regulator, proline utilization regulon repressor / proline dehydrogenase / delta 1-pyrroline-5-carboxylate dehydrogenase: putA.
  L-1-Pyrroline-3-hydroxy-5-carboxylate => L-erythro-4-Hydroxyglutamate. L-1-Pyrroline-3-hydroxy-5-carboxylate + NADP+ + 2 H2O <=> L-erythro-4-Hydroxyglutamate + NADPH + H+ (R04445, EC 1.2.1.88). Catalysed by RHH-type transcriptional regulator, proline utilization regulon repressor / proline dehydrogenase / delta 1-pyrroline-5-carboxylate dehydrogenase: putA.
  Peptide => L-Proline. Peptide + H2O <=> L-Proline + Peptide (R00135, EC 3.4.11.5). Catalysed by proline iminopeptidase: pip (K5L94_03625), pip (K5L94_12320).

Modules complete in this genome
  Proline biosynthesis, glutamate => proline (M00015)
  Proline degradation, proline => glutamate (M00970)
